Amino acid metabolism > pyruvate group amino acid biosynthesis > pyruvate-derived amino acids > acetolactate synthase complex > regulatory subunit
Zea mays, MapMan bin assignment (MapMan store resource 537)

Identifier: 4.3.2.1.2
Parent bin: Amino acid metabolism > pyruvate group amino acid biosynthesis > pyruvate-derived amino acids > acetolactate synthase complex

Genes assigned to this bin (3):
- LOC100279727 (uncharacterized LOC100279727)
- LOC100381801 (Acetolactate synthase small subunit 1 chloroplastic)
- LOC100284799 (acetolactate synthase/ amino acid binding protein)
